A KEGG organism pathway
Organism: Staphylococcus agnetis (Prokaryotes > Bacteria > Bacilli > Staphylococcus)
Genes are placed on KEGG's reference pathway by orthology. The organism may not use every step.

## Reaction sequence 1
1) UDP-N-acetyl-alpha-D-glucosamine => UDP-2-acetamido-2,6-dideoxy-beta-L-arabino-hexos-4-ulose. UDP-N-acetyl-alpha-D-glucosamine <=> UDP-2-acetamido-2,6-dideoxy-beta-L-arabino-hexos-4-ulose + H2O (R09697, EC 4.2.1.115). Catalysed by UDP-N-acetylglucosamine 4,6-dehydratase: EP23_07995.
2) UDP-2-acetamido-2,6-dideoxy-beta-L-arabino-hexos-4-ulose <=> UDP-2-acetamido-2,6-dideoxy-beta-L-lyxo-4-hexulose (R12553, EC 1.1.1.367). Catalysed by UDP-2-acetamido-2,6-beta-L-arabino-hexul-4-ose reductase: EP23_07990.
3) UDP-2-acetamido-2,6-dideoxy-beta-L-lyxo-4-hexulose => UDP-2-acetamido-2,6-dideoxy-beta-L-talose. UDP-2-acetamido-2,6-dideoxy-beta-L-lyxo-4-hexulose + NADPH + H+ <=> UDP-2-acetamido-2,6-dideoxy-beta-L-talose + NADP+ (R12552, EC 1.1.1.367). Catalysed by UDP-2-acetamido-2,6-beta-L-arabino-hexul-4-ose reductase: EP23_07990.
4) UDP-2-acetamido-2,6-dideoxy-beta-L-talose <=> UDP-N-acetyl-beta-L-fucosamine (R10676, EC 5.1.3.28). Catalysed by UDP-N-acetyl-L-fucosamine synthase: wecB (EP23_07985).

## Reaction sequence 2
1) UDP-N-acetyl-alpha-D-glucosamine <=> UDP-N-acetyl-D-mannosamine (R00420, EC 5.1.3.14). Catalysed by UDP-N-acetylglucosamine 2-epimerase (non-hydrolysing): wecB (EP23_06345).
2) UDP-N-acetyl-D-mannosamine => UDP-N-acetyl-D-mannosaminouronate. UDP-N-acetyl-D-mannosamine + 2 NAD+ + H2O <=> UDP-N-acetyl-D-mannosaminouronate + 2 NADH + 2 H+ (R03317, EC 1.1.1.336). Catalysed by UDP-N-acetyl-D-mannosaminuronic acid dehydrogenase: EP23_01340.

## Further reactions
- UDP-N-acetyl-alpha-D-glucosamine => UDP-2-acetamido-4-dehydro-2,6-dideoxyglucose. UDP-N-acetyl-alpha-D-glucosamine <=> UDP-2-acetamido-4-dehydro-2,6-dideoxyglucose + H2O (R10266, EC 4.2.1.135). Catalysed by UDP-N-acetylglucosamine 4,6-dehydratase: EP23_08000.
- N-Acetylneuraminate => N-Acetyl-D-mannosamine. N-Acetylneuraminate <=> N-Acetyl-D-mannosamine + Pyruvate (R01811, EC 4.1.3.3). Catalysed by N-acetylneuraminate lyase: EP23_07105.
- D-Glucose 1-phosphate <=> UDP-glucose. UTP + D-Glucose 1-phosphate <=> Diphosphate + UDP-glucose (R00289, EC 2.7.7.9). Catalysed by UTP--glucose-1-phosphate uridylyltransferase: galU (EP23_07595).
- N-Acetyl-alpha-D-glucosamine 1-phosphate => UDP-N-acetyl-alpha-D-glucosamine. UTP + N-Acetyl-alpha-D-glucosamine 1-phosphate <=> Diphosphate + UDP-N-acetyl-alpha-D-glucosamine (R00416, EC 2.7.7.23). Catalysed by bifunctional UDP-N-acetylglucosamine pyrophosphorylase / glucosamine-1-phosphate N-acetyltransferase: glmU (EP23_10930).

This pathway is O-Antigen nucleotide sugar biosynthesis - Staphylococcus agnetis.
KEGG pathway sagq00541
Class: Metabolism > Glycan biosynthesis and metabolism

## Modules complete in this genome
- UDP-L-FucNAc biosynthesis, UDP-GlcNAc => UDP-L-FucNAc (M00923)
- UDP-ManNAcA biosynthesis, UDP-GlcNAc => UDP-ManNAcA (M01014)
